MapMan bin: Protein homeostasis > ubiquitin-proteasome system > ubiquitin-fold protein deconjugation > ubiquitin deconjugation > UBP deubiquitinase activities > deubiquitinase (UBP25)
Species: Cardamine hirsuta
Database: MapMan bin assignment (PLAZA 5.0)
Identifier: 19.2.3.1.1.10
Parent bin: Protein homeostasis > ubiquitin-proteasome system > ubiquitin-fold protein deconjugation > ubiquitin deconjugation > UBP deubiquitinase activities

Genes assigned to this bin (1):
- CARHR089380
